Organism: Homo sapiens

Predicted complexes listed under this subunit:
1. THAP12, ZNF574, [this subunit], TRIM41 [hu.MAP2]

Subunit: GLCCI1